Pathway: Cobalamin transport and metabolism - Micromonas pusilla
KEGG pathway mpp04980
Organism: Micromonas pusilla (Eukaryotes > Plants > Green algae > Mamiellophyceae)
Derived from the reference map by orthology, which does not show that the pathway is active here.
Class: Organismal Systems > Digestive system

## Interactions and regulation (reference wiring, genes placed by orthology)
* MICPUCDRAFT_22951 [MMAB] activates Cob(II)alamin by binding.
* Cob(II)alamin binds MICPUCDRAFT_49917 [MMADHC].
* Cob(II)alamin activates MICPUCDRAFT_49917 [MMADHC] by binding.
* MICPUCDRAFT_49917 [MMADHC] changes state to Cob(II)alamin.

## Genes
* MICPUCDRAFT_34472: uncharacterized protein [K14617]
* MICPUCDRAFT_49917: uncharacterized protein [K26006]
* MICPUCDRAFT_22951: uncharacterized protein [K00798; EC 2.5.1.17]
* MICPUCDRAFT_45154: uncharacterized protein [K00548; EC 2.1.1.13]
